Protein modification > targeting peptide maturation > mitochondrion > preprotein processing peptidase (ICP55)
Micromonas commoda, MapMan bin assignment (PLAZA 5.0)

Identifier: 18.11.2.3
Parent bin: Protein modification > targeting peptide maturation > mitochondrion

Genes assigned to this bin (1):
- MCO08G350
